Lacticaseibacillus rhamnosus DM163
==================================

Carbohydrate-active enzymes of this genome, by CAZy family (locus or protein name [GenBank protein]).
Taxonomy ID: 47715
Lineage: cellular organisms; Bacteria; Bacillati; Bacillota; Bacilli; Lactobacillales; Lactobacillaceae; Lacticaseibacillus
Glycoside Hydrolases (GH) in 48 proteins; GlycosylTransferases (GT) in 39 proteins; Polysaccharide Lyases (PL) in 2 proteins; Carbohydrate Esterases (CE) in 3 proteins; Carbohydrate-Binding Modules (CBM) in 7 proteins

GH1
  QZ130_01475 (LacG) [WKJ94202.1]
  QZ130_10250 [WKJ93300.1]
  QZ130_00765 [WKJ94067.1]
  QZ130_02935 (LacG) [WKJ94473.1]
  QZ130_13880 (LacG) [WKJ95348.1]
  QZ130_02105 [WKJ94321.1]
GH2
  QZ130_00205 (UidA) [WKJ93961.1]
GH3
  QZ130_13745 [WKJ95366.1]
  QZ130_03100 [WKJ94502.1]
GH4
  QZ130_12635 [WKJ95316.1]
  QZ130_02165 [WKJ94333.1]
  QZ130_02060 [WKJ94312.1]
GH13
  QZ130_02750 (TreC) [WKJ95225.1]
  QZ130_09520 [WKJ93165.1]
  QZ130_09910 [WKJ93236.1]
  QZ130_12515 [WKJ93715.1]
  QZ130_02320 [WKJ95220.1]
GH25
  QZ130_05235 [WKJ94871.1]
  QZ130_09395 [WKJ93142.1]
  QZ130_02255 [WKJ94349.1]
GH25+CBM50
  QZ130_04195 [WKJ94680.1]
GH29
  QZ130_08765 [WKJ93030.1]
  QZ130_12840 [WKJ93774.1]
GH30
  QZ130_00240 [WKJ93968.1]
GH31
  QZ130_02310 [WKJ94360.1]
GH31+CBM32
  QZ130_12865 [WKJ93779.1]
GH32
  QZ130_09920 [WKJ93238.1]
GH35
  QZ130_01540 [WKJ94214.1]
GH36
  QZ130_12605 [WKJ93731.1]
  QZ130_09785 [WKJ93212.1]
  QZ130_04970 [WKJ94821.1]
GH38
  QZ130_00390 [WKJ93996.1]
GH43
  QZ130_13070 [WKJ93819.1]
GH59
  QZ130_00260 [WKJ93972.1]
  QZ130_00210 [WKJ93962.1]
GH65
  QZ130_04695 [WKJ94769.1]
GH73
  QZ130_05415 [WKJ94902.1]
GH78
  QZ130_11370 [WKJ93511.1]
GH88
  QZ130_12560 [WKJ93723.1]
GH115
  QZ130_13080 (fragment) [WKJ93821.1]
GH136
  QZ130_12520 [WKJ95314.1]
GH170
  QZ130_09765 [WKJ93208.1]
  QZ130_00595 [WKJ94034.1]
  QZ130_13150 [WKJ93832.1]
GHnc
  QZ130_00190 [WKJ93958.1]
  QZ130_13270 [WKJ93855.1]
GT2
  QZ130_03135 [WKJ94509.1]
  QZ130_09385 [WKJ93140.1]
  QZ130_09660 [WKJ93189.1]
  QZ130_02920 [WKJ94470.1]
  QZ130_09650 [WKJ93187.1]
  QZ130_09435 [WKJ93149.1]
  QZ130_05315 [WKJ94885.1]
  QZ130_09410 [WKJ93144.1]
  QZ130_05385 [WKJ94897.1]
  QZ130_01330 [WKJ94177.1]
  QZ130_09640 [WKJ93185.1]
GT4
  QZ130_07420 [WKJ92779.1]
  QZ130_09380 [WKJ93139.1]
  QZ130_05485 [WKJ94916.1]
  QZ130_07425 [WKJ92780.1]
  QZ130_03860 [WKJ94620.1]
  QZ130_09645 [WKJ93186.1]
  QZ130_03865 [WKJ94621.1]
  QZ130_13370 [WKJ93874.1]
  QZ130_10670 [WKJ93379.1]
  QZ130_01570 [WKJ94220.1]
  QZ130_10665 [WKJ93378.1]
  QZ130_01565 [WKJ94219.1]
GT5
  QZ130_09530 (GlgA) [WKJ93166.1]
GT8
  QZ130_05345 (fragment) [WKJ94890.1]
  QZ130_05340 (fragment) [WKJ94889.1]
  QZ130_04960 [WKJ94819.1]
  QZ130_04955 [WKJ94818.1]
GT28
  QZ130_06130 (MurG) [WKJ95036.1]
GT32
  QZ130_09430 [WKJ93148.1]
GT35
  QZ130_09525 [WKJ95289.1]
GT51
  QZ130_08345 [WKJ92955.1]
  QZ130_07090 [WKJ92721.1]
  QZ130_03615 [WKJ94600.1]
GT113
  QZ130_05350 [WKJ94891.1]
GT119
  QZ130_05695 [WKJ94956.1]
  QZ130_06330 [WKJ95074.1]
GT122
  QZ130_09360 [WKJ93135.1]
GT125
  QZ130_09655 [WKJ93188.1]
PL8
  QZ130_12600 [WKJ95315.1]
PL12
  QZ130_12530 [WKJ93717.1]
CE4
  QZ130_09350 [WKJ93133.1]
CE9
  QZ130_01535 (NagA) [WKJ94213.1]
  QZ130_08705 (NagA) [WKJ93020.1]
CBM34+GH13
  QZ130_04690 [WKJ95244.1]
CBM48+GH13
  QZ130_09545 (GlgB) [WKJ93169.1]
CBM50
  QZ130_09170 [WKJ93100.1]
  QZ130_09220 [WKJ93108.1]
  QZ130_06610 [WKJ95129.1]